EMBL GEMs Yuhushiella deserti CGMCC 4 5579: Galactose metabolism
Organism: Yuhushiella deserti CGMCC 4 5579
4 reactions and 1 gene.
The model file names no subsystems; reactions are grouped by the subsystem or pathway that their identifiers have in BiGG, VMH, KEGG or MetaCyc, so a group may be only a fragment of its pathway.

reaction | equation | compartment | EC | gene rule | PMID
Galactose 1 phosphate uridylyltransferase | Alpha-D-Galactose 1-phosphate + H+ + UTP <=> Diphosphate + UDPgalactose | cytosol | 2.7.7.64 | WP_092529272.1 | -
Raffinose galactohydrolase | H2O + Raffinose => D-Galactose + Sucrose | cytosol | 3.2.1.22 | - | -
Beta-glucuronidase (tryptophanyl) | H2O + Tryptophanyl-beta-D-glucuronide => D-Glucuronate + H+ + L-Tryptophan | cytosol | - | - | -
Glucuronosyltransferase (tryptophanyl) | L-Tryptophan + UDP-D-glucuronate <=> UDP + Tryptophanyl-beta-D-glucuronide | cytosol | - | - | -